Organism: Sulfurihydrogenibium yellowstonense SS-5. Proteins placed by automatic annotation (unreviewed entries).

Member: preQ1 synthase (EC 1.7.1.13). Genes: queF (SULYE_1036, C4FKD6)
  7-aminomethyl-7-carbaguanine + 2 NADP(+) = 7-cyano-7-carbaguanine + 2 NADPH + 3 H(+) [RHEA:13409]

Pathway: tRNA-queuosine biosynthesis (trna modification) in Sulfurihydrogenibium yellowstonense SS-5.
